A KEGG organism pathway
Organism: Pantoea allii (Prokaryotes > Bacteria > Enterobacteria > Pantoea)
Derived from the reference map by orthology, which does not show that the pathway is active here.
Only part of this genome's gene assignments is listed here.

Reactions:
  Enzyme N6-(dihydrolipoyl)lysine => Enzyme N6-(lipoyl)lysine. Enzyme N6-(dihydrolipoyl)lysine + NAD+ <=> Enzyme N6-(lipoyl)lysine + NADH + H+ (R07618, EC 1.8.1.4). Catalysed by dihydrolipoyl dehydrogenase: lpdA (ACRPH8_18230).
  2-Methylbut-2-enoyl-CoA => (2S,3S)-3-Hydroxy-2-methylbutanoyl-CoA. (2S,3S)-3-Hydroxy-2-methylbutanoyl-CoA <=> 2-Methylbut-2-enoyl-CoA + H2O (R04204, EC 4.2.1.17). Catalysed by 3-hydroxyacyl-CoA dehydrogenase / enoyl-CoA hydratase / 3-hydroxybutyryl-CoA epimerase: fadJ (ACRPH8_06995); 3-hydroxyacyl-CoA dehydrogenase / enoyl-CoA hydratase / 3-hydroxybutyryl-CoA epimerase / enoyl-CoA isomerase: fadB (ACRPH8_20985).
  (2S,3S)-3-Hydroxy-2-methylbutanoyl-CoA <=> 2-Methylacetoacetyl-CoA. (2S,3S)-3-Hydroxy-2-methylbutanoyl-CoA + NAD+ <=> 2-Methylacetoacetyl-CoA + NADH + H+ (R04203, EC 1.1.1.35). Catalysed by 3-hydroxyacyl-CoA dehydrogenase / enoyl-CoA hydratase / 3-hydroxybutyryl-CoA epimerase: fadJ; 3-hydroxyacyl-CoA dehydrogenase / enoyl-CoA hydratase / 3-hydroxybutyryl-CoA epimerase / enoyl-CoA isomerase: fadB.
  2-Methylacetoacetyl-CoA => Propanoyl-CoA + Acetyl-CoA. Propanoyl-CoA + Acetyl-CoA <=> CoA + 2-Methylacetoacetyl-CoA (R00927, EC 2.3.1.16). Catalysed by acetyl-CoA acyltransferase: fadI (ACRPH8_06990), fadA (ACRPH8_20990).
  Acetyl-CoA <=> Acetoacetyl-CoA. 2 Acetyl-CoA <=> CoA + Acetoacetyl-CoA (R00238, EC 2.3.1.16). Catalysed by acetyl-CoA acyltransferase: fadI, fadA.
  2-Methylprop-2-enoyl-CoA => (S)-3-Hydroxyisobutyryl-CoA. 2-Methylprop-2-enoyl-CoA + H2O <=> (S)-3-Hydroxyisobutyryl-CoA (R04224, EC 4.2.1.17). Catalysed by 3-hydroxyacyl-CoA dehydrogenase / enoyl-CoA hydratase / 3-hydroxybutyryl-CoA epimerase: fadJ; 3-hydroxyacyl-CoA dehydrogenase / enoyl-CoA hydratase / 3-hydroxybutyryl-CoA epimerase / enoyl-CoA isomerase: fadB.
  3-Methylcrotonyl-CoA <=> 3-Hydroxyisovaleryl-CoA. 3-Hydroxyisovaleryl-CoA <=> 3-Methylcrotonyl-CoA + H2O (R04137, EC 4.2.1.17). Catalysed by 3-hydroxyacyl-CoA dehydrogenase / enoyl-CoA hydratase / 3-hydroxybutyryl-CoA epimerase: fadJ; 3-hydroxyacyl-CoA dehydrogenase / enoyl-CoA hydratase / 3-hydroxybutyryl-CoA epimerase / enoyl-CoA isomerase: fadB.
  L-3-Aminoisobutanoate <=> (S)-Methylmalonate semialdehyde. L-3-Aminoisobutanoate + 2-Oxoglutarate <=> (S)-Methylmalonate semialdehyde + L-Glutamate (R04188, EC 2.6.1.22). Catalysed by 4-aminobutyrate aminotransferase / (S)-3-amino-2-methylpropionate transaminase / 5-aminovalerate transaminase: gabT (ACRPH8_08380).

Name of this pathway: Valine, leucine and isoleucine degradation - Pantoea allii
KEGG pathway palt00280
Class: Metabolism > Amino acid metabolism
